Dimethylallyl diphosphate biosynthesis in Micrococcus cohnii

Class: Isoprenoid biosynthesis. Proteins placed by automatic annotation (unreviewed entries).

Sub-pathway: dimethylallyl diphosphate from (2E)-4-hydroxy-3-methylbutenyl diphosphate
Step 1 of 1: 4-hydroxy-3-methylbut-2-enyl diphosphate reductase (EC 1.17.7.4). Genes: ispH (HDA30_001147, A0A7W7GP18)
  isopentenyl diphosphate + 2 oxidized [2Fe-2S]-[ferredoxin] + H2O = (2E)-4-hydroxy-3-methylbut-2-enyl diphosphate + 2 reduced [2Fe-2S]-[ferredoxin] + 2 H(+) [RHEA:24488]
  dimethylallyl diphosphate + 2 oxidized [2Fe-2S]-[ferredoxin] + H2O = (2E)-4-hydroxy-3-methylbut-2-enyl diphosphate + 2 reduced [2Fe-2S]-[ferredoxin] + 2 H(+) [RHEA:24825]

Sub-pathway: dimethylallyl diphosphate from isopentenyl diphosphate
Step 1 of 1: isopentenyl-diphosphate Delta-isomerase (EC 5.3.3.2). Genes: idi (HDA30_001555, A0A7W7GPT7)
  isopentenyl diphosphate = dimethylallyl diphosphate [RHEA:23284]
